Protein biosynthesis > aminoacyl-tRNA synthetase activities > proline-tRNA ligase
Helianthus annuus, MapMan bin assignment (PLAZA 5.0)

Identifier: 17.2.17
Parent bin: Protein biosynthesis > aminoacyl-tRNA synthetase activities

Genes assigned to this bin (3):
- HanXRQChr04g0120461
- HanXRQChr07g0206941
- HanXRQChr15g0480911
